Organism: Flavobacterium beibuense. Proteins placed by automatic annotation (unreviewed entries).

Sub-pathway: protein N(6)-(lipoyl)lysine from octanoyl-[acyl-carrier-protein]
Step 1 of 2: lipoyl(octanoyl) transferase (EC 2.3.1.181). Genes: lipB (NU09_2531, A0A444W894)
  octanoyl-[ACP] + L-lysyl-[protein] = N(6)-octanoyl-L-lysyl-[protein] + holo-[ACP] + H(+) [RHEA:17665]
Step 2 of 2: lipoyl synthase (EC 2.8.1.8). Genes: lipA (NU09_0255, A0A444WIH3)
  [[Fe-S] cluster scaffold protein carrying a second [4Fe-4S](2+) cluster] + N(6)-octanoyl-L-lysyl-[protein] + 2 oxidized [2Fe-2S]-[ferredoxin] + 2 S-adenosyl-L-methionine + 4 H(+) = [[Fe-S] cluster scaffold protein] + N(6)-[(R)-dihydrolipoyl]-L-lysyl-[protein] + 4 Fe(3+) + 2 hydrogen sulfide + 2 5'-deoxyadenosine + 2 L-methionine + 2 reduced [2Fe-2S]-[ferredoxin] [RHEA:16585]

Pathway: protein lipoylation via endogenous pathway (protein modification) in Flavobacterium beibuense.
